Protoheme biosynthesis in Paraburkholderia tuberum

Class: Porphyrin-containing compound metabolism. Proteins placed by automatic annotation (unreviewed entries).

Sub-pathway: protoheme from protoporphyrin-IX
Step 1 of 1: protoporphyrin ferrochelatase (EC 4.98.1.1); coproporphyrin ferrochelatase (EC 4.99.1.9). Genes: hemH (SAMN05445850_2090, A0A1H1EQ35)
  heme b + 2 H(+) = protoporphyrin IX + Fe(2+) [RHEA:22584]
  Fe-coproporphyrin III + 2 H(+) = coproporphyrin III + Fe(2+) [RHEA:49572]

Not placed at a step:
Other members. Genes: SAMN05445850_2393 (A0A1H1FF44)
